EMBL GEMs Paeniglutamicibacter gangotriensis Lz1y: Starch and sucrose metabolism
Organism: Paeniglutamicibacter gangotriensis Lz1y
4 reactions and 4 genes.
The model file names no subsystems; reactions are grouped by the subsystem or pathway that their identifiers have in BiGG, VMH, KEGG or MetaCyc, so a group may be only a fragment of its pathway.

1. Beta-glucosidase, EC 3.2.1.74
   H2O + Cellobiose -> 2 D-Glucose  (cytosol)
   Genes: WP_051059953.1

2. Beta-fructofuranosidase
   H2O + Alpha,alpha'-Trehalose 6-phosphate -> D-Fructose + D-Glucose 6-phosphate  (cytosol)
   Genes: WP_007270145.1

3. Alpha glucosidase, EC 3.2.1.20
   H2O + Maltose -> 2 D-Glucose  (cytosol)
   Genes: WP_007271865.1

4. Maltose phosphorylase, EC 2.4.1.8
   Maltose + Phosphate -> D-Glucose + Beta D Glucose 1 phosphate  (cytosol)
   Genes: WP_007269248.1

Genes: WP_051059953.1, WP_007270145.1, WP_007271865.1, WP_007269248.1